Siroheme biosynthesis in Kluyvera genomosp. 3

Class: Porphyrin-containing compound metabolism. Proteins placed by automatic annotation (unreviewed entries).

Sub-pathway: precorrin-2 from uroporphyrinogen III
Step 1 of 1: uroporphyrinogen-III C-methyltransferase (EC 2.1.1.107); precorrin-2 dehydrogenase (EC 1.3.1.76); sirohydrochlorin ferrochelatase (EC 4.99.1.4). Genes: cobA (GY169_02225, A0A6G9RFG5)
  uroporphyrinogen III + 2 S-adenosyl-L-methionine = precorrin-2 + 2 S-adenosyl-L-homocysteine + H(+) [RHEA:32459]
  precorrin-2 + NAD(+) = sirohydrochlorin + NADH + 2 H(+) [RHEA:15613]
  siroheme + 2 H(+) = sirohydrochlorin + Fe(2+) [RHEA:24360]
